# Vesicle trafficking > endocytic trafficking > ESCRT-mediated sorting > ESCRT-III complex

Organism: Miscanthus sinensis
Source: MapMan bin assignment (PLAZA 5.0)

Vesicle trafficking > endocytic trafficking > ESCRT-mediated sorting > ESCRT-III complex > component VPS20 (2):
- Misin07G391800
- Misin08G188700

Vesicle trafficking > endocytic trafficking > ESCRT-mediated sorting > ESCRT-III complex > component VPS32/SNF7 (8):
- Misin05G191600
- Misin10G011500
- Misin09G001100
- Misin06G193200
- Misin19G180300
- Misin18G188800
- Misin01G039500
- Misin02G025100

Vesicle trafficking > endocytic trafficking > ESCRT-mediated sorting > ESCRT-III complex > component VPS2/CHMP2 (8):
Misin01G140000, Misin01G202700, Misin02G134900, Misin02G194500, Misin03G072500, Misin04G084300, Misin10G199300, MisinT308400

Vesicle trafficking > endocytic trafficking > ESCRT-mediated sorting > ESCRT-III complex > component VPS24 (3):
- Misin03G268100
- Misin02G510300
- Misin04G283800

Vesicle trafficking > endocytic trafficking > ESCRT-mediated sorting > ESCRT-III complex > associated component VPS46/CHMP1 (2):
Misin18G202500, Misin19G207200

Vesicle trafficking > endocytic trafficking > ESCRT-mediated sorting > ESCRT-III complex > associated component VPS60 (4):
- MisinT109500
- Misin05G093500
- MisinT009800
- Misin17G001800

Vesicle trafficking > endocytic trafficking > ESCRT-mediated sorting > ESCRT-III complex > associated component FREE1 (4):
Misin03G317500, Misin04G329900, Misin18G269500, Misin19G258800

Vesicle trafficking > endocytic trafficking > ESCRT-mediated sorting > ESCRT-III complex > regulatory component PROS (1):
Misin13G019900

Identifier: 22.4.1.3
Parent bin: Vesicle trafficking > endocytic trafficking > ESCRT-mediated sorting
Child terms with annotated genes: Vesicle trafficking > endocytic trafficking > ESCRT-mediated sorting > ESCRT-III complex > component VPS20 (2); Vesicle trafficking > endocytic trafficking > ESCRT-mediated sorting > ESCRT-III complex > component VPS32/SNF7 (8); Vesicle trafficking > endocytic trafficking > ESCRT-mediated sorting > ESCRT-III complex > component VPS2/CHMP2 (8); Vesicle trafficking > endocytic trafficking > ESCRT-mediated sorting > ESCRT-III complex > component VPS24 (3); Vesicle trafficking > endocytic trafficking > ESCRT-mediated sorting > ESCRT-III complex > associated component VPS46/CHMP1 (2); Vesicle trafficking > endocytic trafficking > ESCRT-mediated sorting > ESCRT-III complex > associated component VPS60 (4); Vesicle trafficking > endocytic trafficking > ESCRT-mediated sorting > ESCRT-III complex > associated component FREE1 (4); Vesicle trafficking > endocytic trafficking > ESCRT-mediated sorting > ESCRT-III complex > regulatory component PROS (1)
